Organism: Tarenaya hassleriana
Source: MapMan bin assignment (PLAZA 5.0)

Genes assigned to this bin (3):
- THA.LOC104817026
- THA.LOC104825843
- THA.LOC104826294

MapMan bin: Redox homeostasis > ascorbate-based redox regulation > ascorbate metabolism > ascorbate transporter
Identifier: 10.5.6.3
Parent bin: Redox homeostasis > ascorbate-based redox regulation > ascorbate metabolism
